Organism: Halosegnis rubeus. Proteins placed by automatic annotation (unreviewed entries).

Member: pyruvate, water dikinase (EC 2.7.9.2). Genes: ppsA (DM867_06780, A0A5N5UIP5)
  pyruvate + ATP + H2O = phosphoenolpyruvate + AMP + phosphate + 2 H(+) [RHEA:11364]
Member: glucose-6-phosphate isomerase (EC 5.3.1.9). Genes: pgi (DM867_05475, A0A5N5UMH7)
  alpha-D-glucose 6-phosphate = beta-D-fructose 6-phosphate [RHEA:11816]
Member: triose-phosphate isomerase (EC 5.3.1.1). Genes: tpiA (DM867_07970, A0A5N5U794)
  D-glyceraldehyde 3-phosphate = dihydroxyacetone phosphate [RHEA:18585]
Member: phosphoenolpyruvate carboxykinase (ATP) (EC 4.1.1.49). Genes: DM867_00305 (A0A5N5UM57)
  oxaloacetate + ATP = phosphoenolpyruvate + ADP + CO2 [RHEA:18617]

Pathway: gluconeogenesis (carbohydrate biosynthesis) in Halosegnis rubeus.
